L-histidine degradation into L-glutamate in Pseudonocardia endophytica

Class: Amino-acid degradation. Proteins placed by automatic annotation (unreviewed entries).

Sub-pathway: N-formimidoyl-L-glutamate from L-histidine
Step 1 of 3: histidine ammonia-lyase (EC 4.3.1.3). Genes: EV378_5799 (A0A4R1HIZ8)
  L-histidine = trans-urocanate + NH4(+) [RHEA:21232]
Step 2 of 3: urocanate hydratase (EC 4.2.1.49). Genes: hutU (EV378_0251, A0A4R1HWS8)
  4-imidazolone-5-propanoate = trans-urocanate + H2O [RHEA:13101]
Step 3 of 3: imidazolonepropionase (EC 3.5.2.7). Genes: hutI (EV378_0254, A0A4R1I3C7)
  4-imidazolone-5-propanoate + H2O = N-formimidoyl-L-glutamate [RHEA:23660]
